A KEGG organism pathway
Organism: Ketobacter alkanivorans (Prokaryotes > Bacteria > other Gammaproteobacteria > Ketobacter)
Genes are placed on KEGG's reference pathway by orthology. The organism may not use every step.

Reactions
  L-Aspartate => 4-Phospho-L-aspartate. ATP + L-Aspartate <=> ADP + 4-Phospho-L-aspartate (R00480, EC 2.7.2.4). Catalysed by aspartate kinase: Kalk_04265, Kalk_09070.
  Sulfate => Adenylyl sulfate. ATP + Sulfate <=> Diphosphate + Adenylyl sulfate (R00529, EC 2.7.7.4). Catalysed by sulfate adenylyltransferase: sat (Kalk_17285).
  Pyruvate + L-Aspartate 4-semialdehyde => (2S,4S)-4-Hydroxy-2,3,4,5-tetrahydrodipicolinate. L-Aspartate 4-semialdehyde + Pyruvate <=> (2S,4S)-4-Hydroxy-2,3,4,5-tetrahydrodipicolinate + H2O (R10147, EC 4.3.3.7). Catalysed by 4-hydroxy-tetrahydrodipicolinate synthase: Kalk_20030.
  (2S,4S)-4-Hydroxy-2,3,4,5-tetrahydrodipicolinate => 2,3,4,5-Tetrahydrodipicolinate. 2,3,4,5-Tetrahydrodipicolinate + NAD+ + H2O <=> (2S,4S)-4-Hydroxy-2,3,4,5-tetrahydrodipicolinate + NADH + H+ (R04198, EC 1.17.1.8). Catalysed by 4-hydroxy-tetrahydrodipicolinate reductase: Kalk_06915.
  (2S,4S)-4-Hydroxy-2,3,4,5-tetrahydrodipicolinate => 2,3,4,5-Tetrahydrodipicolinate. 2,3,4,5-Tetrahydrodipicolinate + NADP+ + H2O <=> (2S,4S)-4-Hydroxy-2,3,4,5-tetrahydrodipicolinate + NADPH + H+ (R04199, EC 1.17.1.8). Catalysed by 4-hydroxy-tetrahydrodipicolinate reductase: Kalk_06915.
  (S)-4-Hydroxymandelate => 4-Hydroxyphenylglyoxylate. (S)-4-Hydroxymandelate + Oxygen <=> 4-Hydroxyphenylglyoxylate + Hydrogen peroxide (R06633, EC 1.1.3.46). Catalysed by 4-hydroxymandelate oxidase: Kalk_08620.

Other genes on the map
  Kalk_01635: aspartate-semialdehyde dehydrogenase [K00133; EC 1.2.1.11]

Name of this pathway: Monobactam biosynthesis - Ketobacter alkanivorans
KEGG pathway kak00261
Class: Metabolism > Biosynthesis of other secondary metabolites
